Pathway: Cationic antimicrobial peptide (CAMP) resistance - Symbiobacterium thermophilum
KEGG pathway sth01503
Organism: Symbiobacterium thermophilum (Prokaryotes > Bacteria > Clostridia > Symbiobacterium)
Derived from the reference map by orthology, which does not show that the pathway is active here.
Class: Human Diseases > Drug resistance: antimicrobial

## Interactions and regulation (reference wiring, genes placed by orthology)
  Key: -> activation, -| inhibition, => induced expression, =| repressed expression, --- binding, -+- dissociation, ..> indirect effect, -/- lost interaction, ... state change.
  STH3275 [acrA] --- STH3276 [acrB]

## Genes
  STH1029: putative N-acetylmuramoyl-L-alanine amidase [K01448; EC 3.5.1.28]
  STH3039: N-acetylmuramoyl-L-alanine amidase [K01448; EC 3.5.1.28]
  STH329: sporulation specific N-acetylmuramoyl-L-alanine amidase [K01448; EC 3.5.1.28]
  STH2025: HtrA family serine protease [K04771; EC 3.4.21.107]
  STH219: HtrA family serine protease [K04771; EC 3.4.21.107]
  STH3275: putative membrane efflux protein [K03585]
  STH3276: AcrB family membrane transport protein [K18138]
